Gut microbiome atlas model msp_1984: Fructose and mannose metabolism
Organism: unclassified Muribaculaceae (metagenomic species pangenome msp_1984)
8 reactions.
The model file names no subsystems; reactions are grouped by the subsystem or pathway that their identifiers have in BiGG, VMH, KEGG or MetaCyc, so a group may be only a fragment of its pathway.

reaction | equation | compartment | EC | gene rule | PMID
L-Rhamnose ketol-isomerase | L-Rhamnose <=> L-Rhamnulose | cytosol | 5.3.1.14 | - | -
ATP:L-rhamnulose 1-phosphotransferase | ATP + L-Rhamnulose <=> ADP + L-Rhamnulose 1-phosphate | cytosol | 2.7.1.5 | - | -
D-Fructose 1-phosphate D-glyceraldehyde-3-phosphate-lyase | D-fructose-1-phosphate => Glycerone-phosphate + D-Glyceraldehyde | cytosol | 4.1.2.13 | - | -
Protein-N(pai)-phosphohistidine:sugar N(pai)-phosphotransferase | H+ + D-Mannose + Protein N-pros-phosphohistidine => D-mannose-6-phosphate + Protein histidine | cytosol | 2.7.1.69 | - | -
D-Mannose 6-phosphate 1,6-phosphomutase | D-mannose-6-phosphate <=> D-Mannose1-phosphate | cytosol | 5.4.2.8 | - | -
GTP:alpha-D-mannose-1-phosphate guanylyltransferase | GTP + D-Mannose1-phosphate <=> PPi + GDP-mannose | cytosol | 2.7.7.13 | - | -
GDPmannose 4,6-hydro-lyase | GDP-mannose => H2O + GDP-4-dehydro-D-rhamnose | cytosol | 4.2.1.47 | - | -
GDP-L-fucose:NADP+ 4-oxidoreductase (3,5-epimerizing) | NADPH + H+ + GDP-4-dehydro-D-rhamnose => NADP + GDP-L-fucose | cytosol | 1.1.1.271 | - | -